Organism: Chitinimonas arctica R3-44, genome GCF_007431345.1 (Betaproteobacteria); 8 of 12 orthologous groups of one pathway present.

- RlmE, 23S rRNA U2552 (ribose-2'-O)-methylase RlmE/FtsJ (COG0293; EC 2.1.1.166): FNU76_RS15475 (WP_144279031.1, 206 aa)
  uridine(2552) in 23S rRNA + S-adenosyl-L-methionine = 2'-O-methyluridine(2552) in 23S rRNA + S-adenosyl-L-homocysteine + H(+)
- RlmF, 23S rRNA A1618 N6-methylase RlmF (COG3129; EC 2.1.1.181): FNU76_RS11350 (WP_144278301.1, 336 aa)
  adenosine(1618) in 23S rRNA + S-adenosyl-L-methionine = N(6)-methyladenosine(1618) in 23S rRNA + S-adenosyl-L-homocysteine + H(+)
- RlmH, 23S rRNA pseudoU1915 N3-methylase RlmH (COG1576; EC 2.1.1.177): FNU76_RS13110 (WP_144278617.1, 155 aa)
  pseudouridine(1915) in 23S rRNA + S-adenosyl-L-methionine = N(3)-methylpseudouridine(1915) in 23S rRNA + S-adenosyl-L-homocysteine + H(+)
- RlmJ, 23S rRNA A2030 N6-methylase RlmJ (COG2961; EC 2.1.1.266): FNU76_RS22640 (WP_144280307.1, 281 aa)
  adenosine(2030) in 23S rRNA + S-adenosyl-L-methionine = N(6)-methyladenosine(2030) in 23S rRNA + S-adenosyl-L-homocysteine + H(+)
- RlmK, 23S rRNA G2069 N7-methylase RlmK or C1962 C5-methylase RlmI (COG1092; EC 2.1.1.264): FNU76_RS12685 (WP_144278544.1, 338 aa), FNU76_RS13645 (WP_144278719.1, 311 aa)
  guanosine(2069) in 23S rRNA + S-adenosyl-L-methionine = N(2)-methylguanosine(2069) in 23S rRNA + S-adenosyl-L-homocysteine + H(+)
- RlmL, 23S rRNA G2445 N2-methylase RlmL (COG0116; EC 2.1.1.173): FNU76_RS09735 (WP_144278015.1, 384 aa)
  guanosine(2445) in 23S rRNA + S-adenosyl-L-methionine = N(2)-methylguanosine(2445) in 23S rRNA + S-adenosyl-L-homocysteine + H(+)
- RlmN, 23S rRNA A2503 and tRNA A37 adenine C2-methylase RlmN (COG0820; EC 2.1.1.192): FNU76_RS04015 (WP_143856509.1, 347 aa), FNU76_RS18590 (WP_144279579.1, 368 aa)
  (1) adenosine(2503) in 23S rRNA + 2 reduced [2Fe-2S]-[ferredoxin] + 2 S-adenosyl-L-methionine = 2-methyladenosine(2503) in 23S rRNA + 5'-deoxyadenosine + L-methionine + 2 oxidized [2Fe-2S]-[ferredoxin] + S-adenosyl-L-homocysteine. (2) adenosine(37) in tRNA + 2 reduced [2Fe-2S]-[ferredoxin] + 2 S-adenosyl-L-methionine = 2-methyladenosine(37) in tRNA + 5'-deoxyadenosine + L-methionine + 2 oxidized [2Fe-2S]-[ferredoxin] + S-adenosyl-L-homocysteine
- RluA, 23S rRNA- or tRNA-specific pseudouridine synthase RluA (COG0564; EC 5.4.99.28;EC 5.4.99.29): FNU76_RS06560 (WP_223879252.1, 303 aa), FNU76_RS14145 (WP_144278798.1, 224 aa), FNU76_RS14350 (WP_144278835.1, 239 aa), FNU76_RS18520 (WP_144279566.1, 316 aa)
  uridine(32) in tRNA = pseudouridine(32) in tRNA; uridine(746) in 23S rRNA = pseudouridine(746) in 23S rRNA
Not found in this genome: RlmM (COG2933), RlhA (COG0826), MrnC (COG1939), YhaM (COG3481)

Pathway or system: 23S rRNA modification.
